# Virion - Herpesvirus - Cariama cristata (Red-legged seriema)
KEGG pathway ccri03266
Organism: Cariama cristata (Red-legged seriema) (Eukaryotes > Animals > Birds > Cariamiformes)
Projected from a reference pathway through KEGG orthologs, so not all of it need apply to this organism.
Class: Genetic Information Processing > Information processing in viruses

Genes
ITGB3 (104159569): LOW QUALITY PROTEIN: integrin beta-3 [K06493]
IDE (104158030): insulin-degrading enzyme [K01408; EC 3.4.24.56]
NECTIN1 (104159671): nectin-1 [K06081]
IGF2R (104161831): cation-independent mannose-6-phosphate receptor [K06564]
